Glycogen biosynthesis in Fodinibius roseus

Class: Glycan biosynthesis. Proteins placed by automatic annotation (unreviewed entries).

Member: glucose-1-phosphate adenylyltransferase (EC 2.7.7.27). Genes: glgC (SAMN05443144_12648, A0A1M5JD35)
  alpha-D-glucose 1-phosphate + ATP + H(+) = ADP-alpha-D-glucose + diphosphate [RHEA:12120]
Member: starch synthase (EC 2.4.1.21). Genes: glgA (SAMN05443144_1116, A0A1M5D6J4)
  [(1->4)-alpha-D-glucosyl](n) + ADP-alpha-D-glucose = [(1->4)-alpha-D-glucosyl](n+1) + ADP + H(+) [RHEA:18189]
Other members. Genes: glgB (SAMN05443144_10327, A0A1M4VT31)
